Organism: Cucumis sativus
Source: PlantRegMap
Method: promoter scan with the factor's binding motif, no further support

Genes with the motif in their promoter (738):
Cucsa.077330, Cucsa.117240, Cucsa.160670, Cucsa.116540, Cucsa.366880, Cucsa.142590, Cucsa.318790, Cucsa.120130, Cucsa.271570, Cucsa.195660, Cucsa.251340, Cucsa.206810, Cucsa.321280, Cucsa.288500, Cucsa.142220, Cucsa.303290, Cucsa.101980, Cucsa.255230, Cucsa.073340, Cucsa.192310, Cucsa.285710, Cucsa.132260, Cucsa.103270, Cucsa.162090, Cucsa.197130,
Cucsa.281490, Cucsa.242540, Cucsa.196000, Cucsa.284540, Cucsa.264750, Cucsa.032010, Cucsa.251820, Cucsa.341790, Cucsa.159930, Cucsa.278980, Cucsa.308940, Cucsa.026860, Cucsa.127530, Cucsa.102430, Cucsa.343110, Cucsa.058270, Cucsa.011170, Cucsa.170820, Cucsa.077690, Cucsa.139800, Cucsa.252800, Cucsa.174750, Cucsa.265610, Cucsa.013910, Cucsa.075950,
Cucsa.044880, Cucsa.325820, Cucsa.058500, Cucsa.225470, Cucsa.125280, Cucsa.162710, Cucsa.047130, Cucsa.364340, Cucsa.217820, Cucsa.218760, Cucsa.137700, Cucsa.032770, Cucsa.049930, Cucsa.092190, Cucsa.253090, Cucsa.088700, Cucsa.098580, Cucsa.158160, Cucsa.392390, Cucsa.341080, Cucsa.077500, Cucsa.391620, Cucsa.073190, Cucsa.196880, Cucsa.078030,
Cucsa.384740, Cucsa.239950, Cucsa.106490, Cucsa.280810, Cucsa.043550, Cucsa.112960, Cucsa.231970, Cucsa.044080, Cucsa.029870, Cucsa.240500, Cucsa.282760, Cucsa.065880, Cucsa.191670, Cucsa.004430, Cucsa.346070, Cucsa.002320, Cucsa.098720, Cucsa.113530, Cucsa.395180, Cucsa.334220, Cucsa.353290, Cucsa.342270, Cucsa.397350, Cucsa.353280, Cucsa.143960,
Cucsa.232360, Cucsa.112790, Cucsa.151920, Cucsa.338450, Cucsa.236990, Cucsa.114230, Cucsa.178090, Cucsa.045730, Cucsa.120550, Cucsa.216130, Cucsa.149870, Cucsa.010950, Cucsa.037060, Cucsa.042760, Cucsa.274730, Cucsa.142930, Cucsa.104860, Cucsa.258370, Cucsa.311020, Cucsa.327120, Cucsa.245620, Cucsa.135610, Cucsa.273090, Cucsa.304230, Cucsa.268920,
Cucsa.029540, Cucsa.198730, Cucsa.165620, Cucsa.083410, Cucsa.165420, Cucsa.385160, Cucsa.253430, Cucsa.350740, Cucsa.176320, Cucsa.044600, Cucsa.085810, Cucsa.094600, Cucsa.132310, Cucsa.099820, Cucsa.272280, Cucsa.092180, Cucsa.149630, Cucsa.047570, Cucsa.374630, Cucsa.209580, Cucsa.260070, Cucsa.143360, Cucsa.125300, Cucsa.038010, Cucsa.273870,
Cucsa.152740, Cucsa.125530, Cucsa.258420, Cucsa.120000, Cucsa.098810, Cucsa.164210, Cucsa.106710, Cucsa.130440, Cucsa.299440, Cucsa.130460, Cucsa.395650, Cucsa.244650, Cucsa.094420, Cucsa.349280, Cucsa.317620, Cucsa.246130, Cucsa.219390, Cucsa.135490, Cucsa.112570, Cucsa.096750, Cucsa.206000, Cucsa.364660, Cucsa.267030, Cucsa.040320, Cucsa.197630,
Cucsa.362640, Cucsa.156100, Cucsa.272210, Cucsa.174610, Cucsa.043100, Cucsa.353200, Cucsa.365760, Cucsa.394690, Cucsa.116750, Cucsa.063630, Cucsa.316090, Cucsa.258970, Cucsa.138820, Cucsa.170040, Cucsa.073210, Cucsa.143330, Cucsa.345970, Cucsa.256450, Cucsa.302300, Cucsa.158670, Cucsa.384980, Cucsa.033130, Cucsa.067100, Cucsa.161830, Cucsa.353930,
Cucsa.114200, Cucsa.012690, Cucsa.323230, Cucsa.201480, Cucsa.393850, Cucsa.066780, Cucsa.037180, Cucsa.125410, Cucsa.066580, Cucsa.349290, Cucsa.273250, Cucsa.108850, Cucsa.139520, Cucsa.385270, Cucsa.352690, Cucsa.138970, Cucsa.283260, Cucsa.369500, Cucsa.126900, Cucsa.025220, Cucsa.105930, Cucsa.061580, Cucsa.358550, Cucsa.377860, Cucsa.348840,
Cucsa.151810, Cucsa.193070, Cucsa.134380, Cucsa.280260, Cucsa.011310, Cucsa.087870, Cucsa.260380, Cucsa.159020, Cucsa.105970, Cucsa.168030, Cucsa.050950, Cucsa.197750, Cucsa.089090, Cucsa.178500, Cucsa.104550, Cucsa.245630, Cucsa.099740, Cucsa.111690, Cucsa.303990, Cucsa.327710, Cucsa.200160, Cucsa.258760, Cucsa.348880, Cucsa.012680, Cucsa.140600,
Cucsa.111570, Cucsa.323170, Cucsa.192300, Cucsa.255820, Cucsa.219250, Cucsa.219240, Cucsa.217800, Cucsa.022990, Cucsa.249410, Cucsa.133100, Cucsa.372350, Cucsa.394570, Cucsa.353860, Cucsa.175430, Cucsa.155420, Cucsa.398300, Cucsa.040650, Cucsa.366640, Cucsa.286540, Cucsa.232300, Cucsa.102450, Cucsa.094360, Cucsa.180700, Cucsa.049290, Cucsa.032240,
Cucsa.157530, Cucsa.288700, Cucsa.159590, Cucsa.185300, Cucsa.328220, Cucsa.252940, Cucsa.339230, Cucsa.181930, Cucsa.044280, Cucsa.185160, Cucsa.136700, Cucsa.096240, Cucsa.123550, Cucsa.280890, Cucsa.091650, Cucsa.160210, Cucsa.102060, Cucsa.158420, Cucsa.002550, Cucsa.121740, Cucsa.325860, Cucsa.069790, Cucsa.308400, Cucsa.372790, Cucsa.207420,
Cucsa.074600, Cucsa.166140, Cucsa.056560, Cucsa.108460, Cucsa.090780, Cucsa.066750, Cucsa.185530, Cucsa.368350, Cucsa.387950, Cucsa.198800, Cucsa.121580, Cucsa.012750, Cucsa.383760, Cucsa.368470, Cucsa.212800, Cucsa.179790, Cucsa.237670, Cucsa.353220, Cucsa.103400, Cucsa.281910, Cucsa.147900, Cucsa.163000, Cucsa.017350, Cucsa.383290, Cucsa.137710,
Cucsa.306970, Cucsa.191660, Cucsa.126860, Cucsa.058440, Cucsa.341120, Cucsa.382130, Cucsa.258540, Cucsa.352430, Cucsa.259570, Cucsa.257960, Cucsa.258560, Cucsa.174110, Cucsa.081240, Cucsa.059060, Cucsa.166230, Cucsa.104520, Cucsa.365900, Cucsa.219730, Cucsa.360610, Cucsa.388040, Cucsa.217940, Cucsa.012030, Cucsa.045270, Cucsa.149490, Cucsa.008280,
Cucsa.065420, Cucsa.197040, Cucsa.252780, Cucsa.058550, Cucsa.026550, Cucsa.115890, Cucsa.165190, Cucsa.303050, Cucsa.014000, Cucsa.205480, Cucsa.095020, Cucsa.232100, Cucsa.379790, Cucsa.176110, Cucsa.316150, Cucsa.258940, Cucsa.291610, Cucsa.370550, Cucsa.302400, Cucsa.343270, Cucsa.275450, Cucsa.142180, Cucsa.043040, Cucsa.333410, Cucsa.114620,
Cucsa.188130, Cucsa.142700, Cucsa.252120, Cucsa.147970, Cucsa.023750, Cucsa.357670, Cucsa.284600, Cucsa.114740, Cucsa.286680, Cucsa.086730, Cucsa.278470, Cucsa.058710, Cucsa.284060, Cucsa.302180, Cucsa.327960, Cucsa.056090, Cucsa.285300, Cucsa.325990, Cucsa.306430, Cucsa.139450, Cucsa.060090, Cucsa.283750, Cucsa.236100, Cucsa.197090, Cucsa.075890,
Cucsa.102830, Cucsa.370500, Cucsa.123270, Cucsa.012980, Cucsa.176570, Cucsa.091040, Cucsa.365250, Cucsa.048160, Cucsa.045750, Cucsa.041660, Cucsa.120450, Cucsa.156920, Cucsa.054630, Cucsa.043580, Cucsa.136270, Cucsa.238010, Cucsa.146550, Cucsa.137350, Cucsa.349520, Cucsa.047980, Cucsa.096690, Cucsa.342990, Cucsa.235590, Cucsa.101530, Cucsa.383480,
Cucsa.161190, Cucsa.272040, Cucsa.044940, Cucsa.045280, Cucsa.353080, Cucsa.394290, Cucsa.089200, Cucsa.337800, Cucsa.049900, Cucsa.388230, Cucsa.026570, Cucsa.364700, Cucsa.108150, Cucsa.012840, Cucsa.213250, Cucsa.005000, Cucsa.355780, Cucsa.374760, Cucsa.112300, Cucsa.370560, Cucsa.034520, Cucsa.158720, Cucsa.136740, Cucsa.082260, Cucsa.280630,
Cucsa.271530, Cucsa.104500, Cucsa.388650, Cucsa.150740, Cucsa.201410, Cucsa.356210, Cucsa.313830, Cucsa.264100, Cucsa.383360, Cucsa.292650, Cucsa.077010, Cucsa.309050, Cucsa.317340, Cucsa.045460, Cucsa.087470, Cucsa.165530, Cucsa.011740, Cucsa.357490, Cucsa.340230, Cucsa.339720, Cucsa.196400, Cucsa.339390, Cucsa.348680, Cucsa.349420, Cucsa.122790,
Cucsa.089330, Cucsa.342340, Cucsa.319630, Cucsa.067240, Cucsa.239610, Cucsa.361190, Cucsa.127620, Cucsa.101380, Cucsa.079490, Cucsa.239660, Cucsa.156200, Cucsa.197930, Cucsa.086160, Cucsa.123680, Cucsa.047690, Cucsa.050230, Cucsa.067020, Cucsa.173560, Cucsa.049590, Cucsa.232650, Cucsa.045740, Cucsa.299570, Cucsa.365670, Cucsa.031240.1, Cucsa.144060,
Cucsa.189410, Cucsa.021440, Cucsa.337360, Cucsa.386740, Cucsa.275620, Cucsa.196540, Cucsa.054580, Cucsa.242860, Cucsa.180100, Cucsa.121410, Cucsa.304200, Cucsa.104390, Cucsa.288560, Cucsa.090190, Cucsa.154520, Cucsa.245430, Cucsa.255730, Cucsa.256130, Cucsa.302380, Cucsa.118970, Cucsa.143740, Cucsa.352440, Cucsa.264780, Cucsa.172190, Cucsa.129010,
Cucsa.320400, Cucsa.097010, Cucsa.050850, Cucsa.352730, Cucsa.085920, Cucsa.364940, Cucsa.333860, Cucsa.212290, Cucsa.177250, Cucsa.392450, Cucsa.162670, Cucsa.026870, Cucsa.194120, Cucsa.109950, Cucsa.078270, Cucsa.136260, Cucsa.108550, Cucsa.007240, Cucsa.061540, Cucsa.113140, Cucsa.031760, Cucsa.161880, Cucsa.158050, Cucsa.251490, Cucsa.136250,
Cucsa.176360, Cucsa.117030, Cucsa.054680, Cucsa.352550, Cucsa.317360, Cucsa.076290, Cucsa.198360, Cucsa.055300, Cucsa.120460, Cucsa.232250, Cucsa.033760, Cucsa.360530, Cucsa.182670, Cucsa.380550, Cucsa.137590, Cucsa.152760, Cucsa.377930, Cucsa.054230, Cucsa.118490, Cucsa.127390, Cucsa.283650, Cucsa.095960, Cucsa.251530, Cucsa.096480, Cucsa.146850,
Cucsa.343120, Cucsa.012130, Cucsa.384710, Cucsa.342120, Cucsa.099390, Cucsa.319410, Cucsa.241710, Cucsa.388580, Cucsa.257560, Cucsa.332470, Cucsa.076360, Cucsa.094970, Cucsa.006230, Cucsa.331950, Cucsa.088580, Cucsa.105680, Cucsa.134520, Cucsa.356130, Cucsa.152920, Cucsa.109740, Cucsa.338270, Cucsa.236600, Cucsa.302530, Cucsa.133480, Cucsa.047070,
Cucsa.219860, Cucsa.045260, Cucsa.116450, Cucsa.255140, Cucsa.137630, Cucsa.109500.1, Cucsa.167360, Cucsa.312570, Cucsa.101080, Cucsa.353000, Cucsa.155500, Cucsa.300810, Cucsa.268950, Cucsa.283220, Cucsa.381080, Cucsa.301820, Cucsa.289120, Cucsa.231890, Cucsa.367920, Cucsa.005410, Cucsa.250140, Cucsa.292830, Cucsa.169970, Cucsa.241650, Cucsa.107970,
Cucsa.141650, Cucsa.356680, Cucsa.066660, Cucsa.127600, Cucsa.369490, Cucsa.161790, Cucsa.356340, Cucsa.273460, Cucsa.017410, Cucsa.102820, Cucsa.095860, Cucsa.042590, Cucsa.129580, Cucsa.158610, Cucsa.106670, Cucsa.285220, Cucsa.061590, Cucsa.333940, Cucsa.119980, Cucsa.201940, Cucsa.146530, Cucsa.360670, Cucsa.128060, Cucsa.205260, Cucsa.301890,
Cucsa.273130, Cucsa.379700, Cucsa.396130, Cucsa.085900, Cucsa.032840, Cucsa.355570, Cucsa.066370, Cucsa.055990, Cucsa.135690, Cucsa.213480, Cucsa.017820, Cucsa.257520, Cucsa.343180, Cucsa.340610, Cucsa.271440, Cucsa.257000, Cucsa.136070, Cucsa.323240, Cucsa.041980, Cucsa.185400, Cucsa.089810, Cucsa.372040, Cucsa.307550, Cucsa.038100, Cucsa.034830,
Cucsa.095680, Cucsa.198760, Cucsa.218820, Cucsa.259740, Cucsa.088420, Cucsa.394870, Cucsa.312210, Cucsa.107000, Cucsa.112420, Cucsa.096450, Cucsa.325790, Cucsa.104090, Cucsa.285680, Cucsa.280550, Cucsa.364960, Cucsa.042790, Cucsa.104560, Cucsa.370530, Cucsa.121480, Cucsa.391810, Cucsa.165660, Cucsa.175970, Cucsa.149350, Cucsa.043820, Cucsa.098310,
Cucsa.252330, Cucsa.213660, Cucsa.245840, Cucsa.127470, Cucsa.123240, Cucsa.027770, Cucsa.365770, Cucsa.113370, Cucsa.258620, Cucsa.098050, Cucsa.267060, Cucsa.363020, Cucsa.377700, Cucsa.117900, Cucsa.111480, Cucsa.046190, Cucsa.109280, Cucsa.364580, Cucsa.335270, Cucsa.254070, Cucsa.087450, Cucsa.116150, Cucsa.102870, Cucsa.149890, Cucsa.121650,
Cucsa.362240, Cucsa.104970, Cucsa.359120, Cucsa.218700, Cucsa.395200, Cucsa.340780, Cucsa.074240, Cucsa.129510, Cucsa.298570, Cucsa.121910, Cucsa.150070, Cucsa.058520, Cucsa.160270

Regulon: Cucsa.197650 targets
